2-deoxy-D-ribose 1-phosphate degradation in Xiphophorus maculatus

Class: Carbohydrate degradation. Proteins placed by automatic annotation (unreviewed entries).

Sub-pathway: D-glyceraldehyde 3-phosphate and acetaldehyde from 2-deoxy-alpha-D-ribose 1-phosphate
Step 2 of 2: deoxyribose-phosphate aldolase (EC 4.1.2.4). Genes: ENSXMAG00000005055.2 (M3ZS77)
  2-deoxy-D-ribose 5-phosphate = D-glyceraldehyde 3-phosphate + acetaldehyde [RHEA:12821]
